Pathway: Pertussis - Hydrogenophaga crassostreae
KEGG pathway hyl05133
Organism: Hydrogenophaga crassostreae (Prokaryotes > Bacteria > Betaproteobacteria > Hydrogenophaga)
Genes are placed on KEGG's reference pathway by orthology. The organism may not use every step.
Only part of this genome's gene assignments is listed here.
Class: Human Diseases > Infectious disease: bacterial

## Interactions and regulation (reference wiring, genes placed by orthology)
  Magnesium sulfate is linked to LPB072_01575 [evgS] (relation type not given).
  Nicotinate is linked to LPB072_01575 [evgS] (relation type not given).

## Genes
  LPB072_01575: hypothetical protein [K07679; EC 2.7.13.3]
  LPB072_05540: channel protein TolC [K12340]
  LPB072_08380: hypothetical protein [K12340]
  LPB072_11815: hypothetical protein [K12340]
